# Lipoic acid metabolism - Poriferisphaera corsica
KEGG pathway pcor00785
Organism: Poriferisphaera corsica (Prokaryotes > Bacteria > Planctomycetota > Poriferisphaera)
The steps and any description are KEGG's general ones. This genome's genes are matched to them by orthology.
Class: Metabolism > Metabolism of cofactors and vitamins

## Pyruvate oxidation, pyruvate => acetyl-CoA (module M00307, complete in this genome)
1. Pyruvate + Thiamin diphosphate => 2-(alpha-Hydroxyethyl)thiamine diphosphate. Pyruvate + Thiamin diphosphate <=> 2-(alpha-Hydroxyethyl)thiamine diphosphate + CO2 (R00014, EC 1.2.4.1). Catalysed by pyruvate dehydrogenase E1 component subunit alpha: acoA (KS4_01980); pyruvate dehydrogenase E1 component subunit beta: bfmBAB (KS4_01970).
2. 2-(alpha-Hydroxyethyl)thiamine diphosphate + Enzyme N6-(lipoyl)lysine <=> [Dihydrolipoyllysine-residue acetyltransferase] S-acetyldihydrolipoyllysine + Thiamin diphosphate (R03270, EC 1.2.4.1). Catalysed by pyruvate dehydrogenase E1 component subunit alpha: acoA; pyruvate dehydrogenase E1 component subunit beta: bfmBAB.
3. [Dihydrolipoyllysine-residue acetyltransferase] S-acetyldihydrolipoyllysine => Acetyl-CoA + Enzyme N6-(dihydrolipoyl)lysine. Acetyl-CoA + Enzyme N6-(dihydrolipoyl)lysine <=> CoA + [Dihydrolipoyllysine-residue acetyltransferase] S-acetyldihydrolipoyllysine (R02569, EC 2.3.1.12). Catalysed by pyruvate dehydrogenase E2 component (dihydrolipoyllysine-residue acetyltransferase): pdhC (KS4_01470).
- Alternative to steps 1-3: Pyruvate => Acetyl-CoA. Pyruvate + CoA + NAD+ <=> Acetyl-CoA + CO2 + NADH + H+ (R00209, EC 1.2.1.104). Catalysed by pyruvate dehydrogenase E1 component subunit alpha: acoA; pyruvate dehydrogenase E1 component subunit beta: bfmBAB; dihydrolipoyl dehydrogenase: lpd_1 (KS4_29920), lpd_2 (KS4_36940); pyruvate dehydrogenase E2 component (dihydrolipoyllysine-residue acetyltransferase): pdhC. Alternatively: 2 Reduced ferredoxin + Acetyl-CoA + CO2 + 2 H+ <=> 2 Oxidized ferredoxin + Pyruvate + CoA (R01196, EC 1.2.7.1). Catalysed by pyruvate-ferredoxin/flavodoxin oxidoreductase: nifJ (KS4_13300). Alternatively: Pyruvate + CoA + Oxidized flavodoxin <=> Acetyl-CoA + CO2 + Reduced flavodoxin (R10866, EC 1.2.8.1). Catalysed by pyruvate-ferredoxin/flavodoxin oxidoreductase: nifJ.
4. Enzyme N6-(dihydrolipoyl)lysine <=> Enzyme N6-(lipoyl)lysine. Enzyme N6-(dihydrolipoyl)lysine + NAD+ <=> Enzyme N6-(lipoyl)lysine + NADH + H+ (R07618, EC 1.8.1.4). Catalysed by dihydrolipoyl dehydrogenase: lpd_1, lpd_2.

## Lipoic acid biosynthesis, plants and bacteria, octanoyl-ACP => dihydrolipoyl-E2/H (module M00881, complete in this genome)
1. Octanoyl-[acp] => [Lipoyl-carrier protein E2]-N6-octanoyl-L-lysine. Octanoyl-[acp] + Lipoyl-carrier protein E2 <=> [Lipoyl-carrier protein E2]-N6-octanoyl-L-lysine + Acyl-carrier protein (R12427, EC 2.3.1.181). Catalysed by lipoyl(octanoyl) transferase: lipB (KS4_27800).
2. [Lipoyl-carrier protein E2]-N6-octanoyl-L-lysine => Enzyme N6-(dihydrolipoyl)lysine. [Lipoyl-carrier protein E2]-N6-octanoyl-L-lysine + [Fe-S] cluster scaffold protein carrying a [4Fe-4S]2+ cluster + 2 S-Adenosyl-L-methionine + 2 Reduced [2Fe-2S] ferredoxin + 8 H+ <=> Enzyme N6-(dihydrolipoyl)lysine + [Fe-S] cluster scaffold protein + 2 Hydrogen sulfide + 4 Fe2+ + 2 L-Methionine + 2 5'-Deoxyadenosine + 2 Oxidized [2Fe-2S] ferredoxin (R12423, EC 2.8.1.8). Catalysed by lipoyl synthase: lipA (KS4_17440).
3. From the substrate of step 1: Octanoyl-[acp] => [Glycine cleavage system H]-N6-octanoyl-L-lysine. Octanoyl-[acp] + Glycine cleavage system H <=> [Glycine cleavage system H]-N6-octanoyl-L-lysine + Acyl-carrier protein (R12428, EC 2.3.1.181). Catalysed by lipoyl(octanoyl) transferase: lipB.
4. [Glycine cleavage system H]-N6-octanoyl-L-lysine => Dihydrolipoylprotein. [Glycine cleavage system H]-N6-octanoyl-L-lysine + [Fe-S] cluster scaffold protein carrying a [4Fe-4S]2+ cluster + 2 S-Adenosyl-L-methionine + 2 Reduced [2Fe-2S] ferredoxin + 8 H+ <=> Dihydrolipoylprotein + [Fe-S] cluster scaffold protein + 2 Hydrogen sulfide + 4 Fe2+ + 2 L-Methionine + 2 5'-Deoxyadenosine + 2 Oxidized [2Fe-2S] ferredoxin (R12424, EC 2.8.1.8). Catalysed by lipoyl synthase: lipA.

## Glycine cleavage system (module M00621, complete in this genome)
1. Glycine + Lipoylprotein <=> [Protein]-S8-aminomethyldihydrolipoyllysine + CO2 (R03425, EC 1.4.4.2). Catalysed by glycine cleavage system P protein (glycine dehydrogenase): gcvP (KS4_34950).
2. [Protein]-S8-aminomethyldihydrolipoyllysine + Tetrahydrofolate <=> Dihydrolipoylprotein + 5,10-Methylenetetrahydrofolate + Ammonia (R04125, EC 2.1.2.10). Catalysed by glycine cleavage system T protein (aminomethyltransferase): gcvT_1 (KS4_11620).
3. Dihydrolipoylprotein <=> Lipoylprotein. Dihydrolipoylprotein + NAD+ <=> Lipoylprotein + NADH + H+ (R03815, EC 1.8.1.4). Catalysed by dihydrolipoyl dehydrogenase: lpd_1, lpd_2.
4. From the substrate of step 2: Glycine + Tetrahydrofolate => Ammonia + 5,10-Methylenetetrahydrofolate. Glycine + Tetrahydrofolate + NAD+ <=> 5,10-Methylenetetrahydrofolate + Ammonia + CO2 + NADH + H+ (R01221, EC 1.4.1.27). Catalysed by glycine cleavage system P protein (glycine dehydrogenase): gcvP; dihydrolipoyl dehydrogenase: lpd_1, lpd_2; glycine cleavage system T protein (aminomethyltransferase): gcvT_1; glycine cleavage system H protein: gcvH (KS4_12700).

## Further reactions
- 2-Oxoglutarate + Thiamin diphosphate => 3-Carboxy-1-hydroxypropyl-ThPP. 2-Oxoglutarate + Thiamin diphosphate <=> 3-Carboxy-1-hydroxypropyl-ThPP + CO2 (R00621, EC 1.2.4.2). Catalysed by 2-oxoglutarate dehydrogenase E1 component: sucA (KS4_29940).
- 3-Carboxy-1-hydroxypropyl-ThPP + Enzyme N6-(lipoyl)lysine <=> [Dihydrolipoyllysine-residue succinyltransferase] S-succinyldihydrolipoyllysine + Thiamin diphosphate (R03316, EC 1.2.4.2). Catalysed by 2-oxoglutarate dehydrogenase E1 component: sucA.
- [Dihydrolipoyllysine-residue succinyltransferase] S-glutaryldihydrolipoyllysine => Enzyme N6-(dihydrolipoyl)lysine + Glutaryl-CoA. Glutaryl-CoA + Enzyme N6-(dihydrolipoyl)lysine <=> CoA + [Dihydrolipoyllysine-residue succinyltransferase] S-glutaryldihydrolipoyllysine (R02571, EC 2.3.1.61). Catalysed by 2-oxoglutarate dehydrogenase E2 component (dihydrolipoamide succinyltransferase): sucB (KS4_29930).
- [Dihydrolipoyllysine-residue succinyltransferase] S-succinyldihydrolipoyllysine => Succinyl-CoA + Enzyme N6-(dihydrolipoyl)lysine. Succinyl-CoA + Enzyme N6-(dihydrolipoyl)lysine <=> CoA + [Dihydrolipoyllysine-residue succinyltransferase] S-succinyldihydrolipoyllysine (R02570, EC 2.3.1.61). Catalysed by 2-oxoglutarate dehydrogenase E2 component (dihydrolipoamide succinyltransferase): sucB.

## Modules complete in this genome
- Glycine cleavage system (M00621)
- Pyruvate oxidation, pyruvate => acetyl-CoA (M00307)
- Lipoic acid biosynthesis, plants and bacteria, octanoyl-ACP => dihydrolipoyl-E2/H (M00881)
